# Bacillus pumilus 3-19

Carbohydrate-active enzymes of this genome, by CAZy family (locus or protein name [GenBank protein]).
Taxonomy ID: 1408
Lineage: cellular organisms; Bacteria; Bacillati; Bacillota; Bacilli; Caryophanales; Bacillaceae; Bacillus
Glycoside Hydrolases (GH) in 34 proteins; GlycosylTransferases (GT) in 30 proteins; Polysaccharide Lyases (PL) in 2 proteins; Carbohydrate Esterases (CE) in 11 proteins; Carbohydrate-Binding Modules (CBM) in 14 proteins

GH1
  GZ55_03685 [QKN77038.1]
  GZ55_10515 [QKN79691.1]
  GZ55_01445 [QKN76683.1]
  GZ55_03280 [QKN76965.1]
  GZ55_03580 [QKN77020.1]
  GZ55_03190 [QKN79628.1]
GH3
  GZ55_01745 [QKN76729.1]
GH4
  GZ55_03855 [QKN77069.1]
  GZ55_18230 [QKN79573.1]
  GZ55_12380 [QKN78564.1]
GH5
  GZ55_13460 [QKN78740.1]
GH9+CBM3
  GZ55_13475 [QKN78743.1]
GH10
  GZ55_13465 [QKN78741.1]
GH11
  GZ55_11975 [QKN78497.1]
GH13
  GZ55_17555 (TreC) [QKN79458.1]
GH16
  GZ55_00195 [QKN76475.1]
GH23
  GZ55_11885 [QKN79699.1]
  GZ55_15725 [QKN79148.1]
GH28
  GZ55_06190 [QKN77484.1]
GH30
  GZ55_12395 [QKN78566.1]
GH32
  GZ55_04080 [QKN77110.1]
GH38
  GZ55_01425 (MngB) [QKN76679.1]
GH42
  GZ55_03355 [QKN76980.1]
GH43+CBM6
  GZ55_12390 [QKN79705.1]
GH43+CBM91
  GZ55_11955 [QKN78493.1]
GH48
  GZ55_13470 [QKN78742.1]
GH51
  GZ55_08565 [QKN77884.1]
GH53
  GZ55_03360 [QKN76981.1]
GH73
  GZ55_05055 [QKN77288.1]
  GZ55_12860 [QKN78640.1]
GH105
  GZ55_07820 [QKN77747.1]
GH126
  GZ55_00560 [QKN76533.1]
GH171
  GZ55_01750 [QKN76730.1]
GT1
  GZ55_05650 [QKN77395.1]
GT2
  GZ55_11635 [QKN78436.1]
  GZ55_04150 [QKN77124.1]
  GZ55_18315 [QKN79589.1]
  GZ55_05750 [QKN77406.1]
  GZ55_04105 [QKN77115.1]
  GZ55_00545 [QKN76530.1]
  GZ55_05735 [QKN77404.1]
  GZ55_17215 [QKN79399.1]
  GZ55_18285 [QKN79583.1]
  GZ55_05180 [QKN77308.1]
  GZ55_04970 [QKN77273.1]
  GZ55_07660 [QKN77722.1]
GT4
  GZ55_05085 (fragment) [QKN79643.1]
  GZ55_05090 (fragment) [QKN77292.1]
  GZ55_05155 [QKN77303.1]
  GZ55_11215 (BshA) [QKN78359.1]
  GZ55_05185 [QKN77309.1]
  GZ55_05730 [QKN77403.1]
GT28
  GZ55_11470 [QKN78406.1]
GT51
  GZ55_16365 [QKN79261.1]
  GZ55_04350 [QKN77160.1]
  GZ55_06905 [QKN77612.1]
GT119
  GZ55_04045 [QKN77104.1]
  GZ55_14385 (FtsW) [QKN78909.1]
  GZ55_07360 (RodA) [QKN77687.1]
GT122
  GZ55_05745 [QKN77405.1]
GTnc
  GZ55_18290 [QKN79584.1]
  GZ55_18280 [QKN79582.1]
  GZ55_04180 [QKN77130.1]
PL1
  GZ55_03800 [QKN79634.1]
PL9
  GZ55_03870 [QKN77072.1]
CE4
  GZ55_13400 [QKN79716.1]
  GZ55_05685 [QKN77399.1]
  GZ55_01790 (PdaB) [QKN76733.1]
  GZ55_09590 [QKN78070.1]
  GZ55_17455 (PdaA) [QKN79440.1]
  GZ55_09520 [QKN78058.1]
CE7
  GZ55_01030 [QKN76611.1]
CE8
  GZ55_12070 [QKN78512.1]
CE9
  GZ55_05475 (NagA) [QKN77364.1]
CE12
  GZ55_17320 [QKN79417.1]
CE14
  GZ55_11210 (Bshb1) [QKN78358.1]
CBM50
  GZ55_10935 [QKN78307.1]
  GZ55_14750 [QKN78977.1]
  GZ55_08855 [QKN77939.1]
  GZ55_08995 (SafA) [QKN77965.1]
  GZ55_10900 [QKN78301.1]
  GZ55_15410 [QKN79096.1]
CBM50+CBM50
  GZ55_16655 [QKN79316.1]
  GZ55_11845 [QKN78474.1]
CBM50+CBM50+CBM50+CBM50
  GZ55_11760 [QKN78460.1]
CBM50+CBM50+GH18
  GZ55_02630 [QKN76860.1]
CBM63
  GZ55_10615 [QKN78251.1]